Carbohydrates and related molecules in Mucilaginibacter lappiensis ATCC BAA 1855
Subsystem of EMBL GEMs Mucilaginibacter lappiensis ATCC BAA 1855, a genome-scale metabolic model of Mucilaginibacter lappiensis ATCC BAA 1855. It holds 4 reactions and 3 genes.
The model file names no subsystems; reactions are grouped by the subsystem or pathway that their identifiers have in BiGG, VMH, KEGG or MetaCyc, so a group may be only a fragment of its pathway.

1. FORAMD, EC 3.5.1.49
   H2O + Formamide -> Formate + Ammonium  (cytosol)

2. Gluconokinase (GNKr), EC 2.7.1.12
   ATP + D Gluconate -> 6-Phospho-D-gluconate + ADP + H+  (cytosol)
   Genes: WP_076372436.1

3. Alpha N arabinofuranosidase (LAAF)
   3 H2O + Alpha L Arabinan -> 3 L-Arabinose  (extracellular space)
   Genes: WP_076373294.1

4. B phosphoglucomutase (PGMT_B), EC 5.4.2.6
   Beta D glucose 6 phosphate <-> Beta D Glucose 1 phosphate  (cytosol)
   Genes: WP_076374054.1